Organism: Spirodela polyrhiza
Source: MapMan bin assignment (MapMan store resource 545)

Genes assigned to this bin (2):
- spipo11g0042800
- spipo13g0039400

MapMan bin: Protein biosynthesis > translation initiation > mRNA loading > mRNA unwinding factor (eIF4B)
Identifier: 17.3.2.2
Parent bin: Protein biosynthesis > translation initiation > mRNA loading
